Organism: Brassica oleracea
Source: MapMan bin assignment (PLAZA 5.0)

Protein factor (2):
BolC9t59611H BolC3t12953H

Protein factor (2):
BolC8t47034H, BolC8t52659H

Protein factor (1):
BolC4t22103H

Protein factor (3):
BolC1t01360H, BolC4t22470H, BolC4t27552H

Protein factor (3):
BolC3t15990H, BolC3t20950H, BolC9t53210H

MapMan bin: RNA processing > pre-mRNA splicing > U2-type-intron-specific major spliceosome > U5 small nuclear ribonucleoprotein particle (snRNP)
Identifier: 16.2.1.4
Parent bin: RNA processing > pre-mRNA splicing > U2-type-intron-specific major spliceosome
Child terms with annotated genes: RNA processing > pre-mRNA splicing > U2-type-intron-specific major spliceosome > U5 small nuclear ribonucleoprotein particle (snRNP) > protein factor (U5-15kDa/YLS8) (2); RNA processing > pre-mRNA splicing > U2-type-intron-specific major spliceosome > U5 small nuclear ribonucleoprotein particle (snRNP) > protein factor (SNU114/U5-116kDa) (2); RNA processing > pre-mRNA splicing > U2-type-intron-specific major spliceosome > U5 small nuclear ribonucleoprotein particle (snRNP) > protein factor (snRNP40/U5-40kDa) (1); RNA processing > pre-mRNA splicing > U2-type-intron-specific major spliceosome > U5 small nuclear ribonucleoprotein particle (snRNP) > protein factor (PRPF8/SUS2) (3); RNA processing > pre-mRNA splicing > U2-type-intron-specific major spliceosome > U5 small nuclear ribonucleoprotein particle (snRNP) > protein factor (PRPF6/PRP1/STA1) (3)
